A KEGG organism pathway
Organism: Pteropus vampyrus (large flying fox) (Eukaryotes > Animals > Mammals > Chiroptera)
The steps and any description are KEGG's general ones. This genome's genes are matched to them by orthology.

Interactions and regulation (reference wiring, genes placed by orthology)
  Key: -> activation, -| inhibition, => induced expression, =| repressed expression, --- binding, -+- dissociation, ..> indirect effect, -/- lost interaction, ... state change.
  PEX1 is linked to PEX6 (relation type not given)
  PEX6 is linked to PEX26 (relation type not given)
  PEX7 is linked to PEX5/PEX5L (relation type not given)
  PEX5/PEX5L is linked to PEX14 (relation type not given)
  PEX13 is linked to PEX14 (relation type not given)

Genes
  IDH1 (105298394): isocitrate dehydrogenase [NADP] cytoplasmic [K00031; EC 1.1.1.42]
  IDH2 (105305178): isocitrate dehydrogenase [NADP], mitochondrial [K00031; EC 1.1.1.42]
  XDH (105299158): xanthine dehydrogenase/oxidase [K00106; EC 1.17.1.4, 1.17.3.2]
  ACOX1 (105293371): peroxisomal acyl-coenzyme A oxidase 1 isoform X1 [K00232; EC 1.3.3.6]
  ACOX3 (105301234): peroxisomal acyl-coenzyme A oxidase 3 [K00232; EC 1.3.3.6]
  DDO (105295235): D-aspartate oxidase [K00272; EC 1.4.3.1]
  DAO (105303956): D-amino-acid oxidase [K00273; EC 1.4.3.3]
  PIPOX (105292006): LOW QUALITY PROTEIN: peroxisomal sarcosine oxidase [K00306; EC 1.5.3.1, 1.5.3.7]
  PAOX (105300392): peroxisomal N(1)-acetyl-spermine/spermidine oxidase isoform X3 [K00308; EC 1.5.3.13]
  PHYH (105291696): phytanoyl-CoA dioxygenase, peroxisomal [K00477; EC 1.14.11.18]
  CRAT (105294791): carnitine O-acetyltransferase isoform X1 [K00624; EC 2.3.1.7]
  GNPAT (105306015): dihydroxyacetone phosphate acyltransferase [K00649; EC 2.3.1.42]
  BAAT (105296259): bile acid-CoA:amino acid N-acyltransferase [K00659; EC 2.3.1.65, 3.1.2.27, 3.1.2.2]
  105296291: LOW QUALITY PROTEIN: bile acid-CoA:amino acid N-acyltransferase-like [K00659; EC 2.3.1.65, 3.1.2.27, 3.1.2.2]
  AGPS (105290011): alkyldihydroxyacetonephosphate synthase, peroxisomal [K00803; EC 2.5.1.26]
  MVK (105303946): mevalonate kinase isoform X1 [K00869; EC 2.7.1.36]
  MLYCD (105311118): malonyl-CoA decarboxylase, mitochondrial [K01578; EC 4.1.1.9]
  HMGCL (105290456): hydroxymethylglutaryl-CoA lyase, mitochondrial isoform X2 [K01640; EC 4.1.3.4]
  HMGCLL1 (105302076): 3-hydroxymethyl-3-methylglutaryl-CoA lyase, cytoplasmic isoform X1 [K01640; EC 4.1.3.4]
  AMACR (105293846): LOW QUALITY PROTEIN: alpha-methylacyl-CoA racemase [K01796; EC 5.1.99.4]
  ACSL3 (105291020): long-chain-fatty-acid--CoA ligase 3 isoform X1 [K01897; EC 6.2.1.3]
  ACSL5 (105291484): long-chain-fatty-acid--CoA ligase 5 isoform X1 [K01897; EC 6.2.1.3]
  ACSL6 (105293538): long-chain-fatty-acid--CoA ligase 6 isoform X1 [K01897; EC 6.2.1.3]
  ACSL1 (105294706): long-chain-fatty-acid--CoA ligase 1 [K01897; EC 6.2.1.3]
  ACSL4 (105301586): long-chain-fatty-acid--CoA ligase 4 isoform X1 [K01897; EC 6.2.1.3]
  NUDT13 (105288844): nucleoside diphosphate-linked moiety X motif 13 isoform X1 [K03426; EC 3.6.1.22]
  NUDT12 (105304581): peroxisomal NADH pyrophosphatase NUDT12 isoform X1 [K03426; EC 3.6.1.22]
  CAT (105290059): catalase [K03781; EC 1.11.1.6]
  SOD2 (105305666): superoxide dismutase [Mn], mitochondrial [K04564; EC 1.15.1.1]
  105292457: superoxide dismutase [Cu-Zn]-like [K04565; EC 1.15.1.1]
  SOD1 (105301261): superoxide dismutase [Cu-Zn] [K04565; EC 1.15.1.1]
  105305094: superoxide dismutase [Cu-Zn]-like [K04565; EC 1.15.1.1]
  111745811: superoxide dismutase [Cu-Zn]-like [K04565; EC 1.15.1.1]
  ABCD1 (105302477): ATP-binding cassette sub-family D member 1 [K05675; EC 7.6.2.4]
  ABCD2 (105294104): ATP-binding cassette sub-family D member 2 [K05676; EC 7.6.2.4]
  ABCD3 (105289130): ATP-binding cassette sub-family D member 3 [K05677; EC 7.6.2.4]
  ABCD4 (105299266): LOW QUALITY PROTEIN: ATP-binding cassette sub-family D member 4 [K05678; EC 7.6.2.8]
  CROT (105294815): peroxisomal carnitine O-octanoyltransferase isoform X1 [K05940; EC 2.3.1.137]
  ACAA1 (105295570): 3-ketoacyl-CoA thiolase, peroxisomal [K07513; EC 2.3.1.16]
  EHHADH (105306896): peroxisomal bifunctional enzyme [K07514; EC 4.2.1.17, 1.1.1.35, 5.3.3.8]
  PECR (105291085): peroxisomal trans-2-enoyl-CoA reductase [K07753; EC 1.3.1.38]
  EPHX2 (105292223): bifunctional epoxide hydrolase 2 [K08726; EC 3.3.2.10, 3.1.3.76]
  SLC27A2 (105288814): very long-chain acyl-CoA synthetase [K08746; EC 6.2.1.-, 6.2.1.3]
  SCP2 (105298974): non-specific lipid-transfer protein isoform X1 [K08764; EC 2.3.1.176]
  ACOX2 (105299837): peroxisomal acyl-coenzyme A oxidase 2 [K10214; EC 1.17.99.3]
  105311427: dehydrogenase/reductase SDR family member 4 [K11147; EC 1.1.-.-]
  PRDX5 (105297856): peroxiredoxin-5, mitochondrial [K11187; EC 1.11.1.24]
  HAO2 (105296371): hydroxyacid oxidase 2 [K11517; EC 1.1.3.15]
  HAO1 (105298725): hydroxyacid oxidase 1 [K11517; EC 1.1.3.15]
  ACOT8 (105298202): acyl-coenzyme A thioesterase 8 [K11992; EC 3.1.2.27]
  HACL1 (105288363): 2-hydroxyacyl-CoA lyase 1 isoform X3 [K12261; EC 4.1.2.63]
  HSD17B4 (105290860): peroxisomal multifunctional enzyme type 2 isoform X1 [K12405; EC 1.1.1.-, 4.2.1.107, 4.2.1.119]
  ECH1 (105300183): delta(3,5)-Delta(2,4)-dienoyl-CoA isomerase, mitochondrial [K12663; EC 5.3.3.21]
  DECR2 (105303255): peroxisomal 2,4-dienoyl-CoA reductase [K13237; EC 1.3.1.124]
  ECI2 (105296767): enoyl-CoA delta isomerase 2, mitochondrial [K13239; EC 5.3.3.8]
  NOS2 (105291934): nitric oxide synthase, inducible [K13241; EC 1.14.13.39]
  PMVK (105296382): phosphomevalonate kinase isoform X1 [K13273; EC 2.7.4.2]
  PRDX1 (105297129): peroxiredoxin-1 [K13279; EC 1.11.1.24]
  GSTK1 (105304117): glutathione S-transferase kappa 1 isoform X1 [K13299; EC 2.5.1.18]
  PEX16 (105290009): peroxin-16 [K13335]
  PEX3 (105289449): peroxisomal biogenesis factor 3 isoform X1 [K13336]
  PEX19 (105300710): peroxin-19 [K13337]
  PEX1 (105294487): peroxisome biogenesis factor 1 isoform X3 [K13338; EC 3.6.4.-]
  PEX6 (105288455): peroxisome biogenesis factor 6 [K13339; EC 3.6.4.-]
  PEX26 (105297235): peroxin-26 [K13340]
  PEX7 (105289472): peroxin-7 [K13341]
  PEX5 (105295931): peroxisomal biogenesis factor 5 isoform X1 [K13342]
  PEX5L (105307444): PEX5-related protein isoform X3 [K13342]
  PEX14 (105294379): peroxisomal membrane protein PEX14 isoform X2 [K13343]
  PEX13 (105294639): peroxin-13 [K13344]
  PEX12 (105304971): peroxin-12 [K13345]
  PEX10 (105303588): peroxin-10 [K13346; EC 2.3.2.27]
  PXMP2 (105299554): peroxisomal membrane protein 2 [K13347]
  MPV17 (105289728): protein Mpv17 [K13348]
  MPV17L2 (105296602): protein Mpv17 [K13348]
  MPV17L (105290946): Mpv17-like protein [K13349]
  PXMP4 (105304281): peroxisomal membrane protein 4 [K13350]
  PEX11A (105305187): peroxisomal membrane protein 11A isoform X2 [K13351]
  PEX11B (105297771): peroxisomal membrane protein 11B [K13352]
  PEX11G (105307431): peroxisomal membrane protein 11C [K13353]
  SLC25A17 (105298100): peroxisomal membrane protein PMP34 [K13354]
  NUDT19 (105299899): nucleoside diphosphate-linked moiety X motif 19 [K13355; EC 3.6.1.77]
  FAR2 (105294081): fatty acyl-CoA reductase 2 isoform X2 [K13356; EC 1.2.1.84]
  FAR1 (105301488): fatty acyl-CoA reductase 1 [K13356; EC 1.2.1.84]
  NUDT7 (105289845): peroxisomal coenzyme A diphosphatase NUDT7 isoform X1 [K17879; EC 3.6.1.77]

This pathway is Peroxisome - Pteropus vampyrus (large flying fox).
KEGG pathway pvp04146
Class: Cellular Processes > Transport and catabolism
